Photosynthesis > photophosphorylation > photosystem II > photosynthetic acclimation > thylakoid grana stacking > regulatory factor (RIQ)
Brassica rapa, MapMan bin assignment (PLAZA 5.0)

Identifier: 1.1.1.5.4.1
Parent bin: Photosynthesis > photophosphorylation > photosystem II > photosynthetic acclimation > thylakoid grana stacking

Genes assigned to this bin (3):
- BraA02t06992Z
- BraA03t09706Z
- BraA07t31583Z
